Organism: Marchantia polymorpha
Source: MapMan bin assignment (MapMan store resource 538)

Genes assigned to this bin (1):
- mapoly0057s0061

MapMan bin: Cytoskeleton organisation > microtubular network > microtubule dynamics > microtubule-stabilizing factor (WDL)
Identifier: 20.1.5.2
Parent bin: Cytoskeleton organisation > microtubular network > microtubule dynamics
